Protoporphyrin-IX biosynthesis in Pigmentiphaga litoralis

Class: Porphyrin-containing compound metabolism. Proteins placed by automatic annotation (unreviewed entries).

Sub-pathway: 5-aminolevulinate from L-glutamyl-tRNA(Glu)
Step 1 of 2: glutamyl-tRNA reductase (EC 1.2.1.70). Genes: hemA (FHW18_001006, A0A7Y9LM01)
  (S)-4-amino-5-oxopentanoate + tRNA(Glu) + NADP(+) = L-glutamyl-tRNA(Glu) + NADPH + H(+) [RHEA:12344]
Step 2 of 2: glutamate-1-semialdehyde 2,1-aminomutase (EC 5.4.3.8). Genes: hemL (FHW18_001396, A0A7Y9LMD6)
  (S)-4-amino-5-oxopentanoate = 5-aminolevulinate [RHEA:14265]

Sub-pathway: coproporphyrinogen-III from 5-aminolevulinate
Step 1 of 4: porphobilinogen synthase (EC 4.2.1.24). Genes: FHW18_005446 (A0A7Y9IZQ7)
  2 5-aminolevulinate = porphobilinogen + 2 H2O + H(+) [RHEA:24064]
Step 2 of 4: hydroxymethylbilane synthase (EC 2.5.1.61). Genes: hemC (FHW18_001990, A0A7Y9ITL7)
  4 porphobilinogen + H2O = hydroxymethylbilane + 4 NH4(+) [RHEA:13185]
Step 4 of 4: uroporphyrinogen decarboxylase (EC 4.1.1.37). Genes: hemE (FHW18_000207, A0A7Y9IPZ5)
  uroporphyrinogen III + 4 H(+) = coproporphyrinogen III + 4 CO2 [RHEA:19865]

Sub-pathway: protoporphyrinogen-IX from coproporphyrinogen-III (O2 route)
Step 1 of 1: coproporphyrinogen oxidase (EC 1.3.3.3). Genes: hemF (FHW18_002282, A0A7Y9LNQ0)
  coproporphyrinogen III + O2 + 2 H(+) = protoporphyrinogen IX + 2 CO2 + 2 H2O [RHEA:18257]

Sub-pathway: protoporphyrin-IX from protoporphyrinogen-IX
Step 1 of 1. Genes: FHW18_001057 (A0A7Y9IRT9), FHW18_002860 (A0A7Y9IV99), FHW18_002328 (A0A7Y9LLY5)
  protoporphyrinogen IX + 3 A = protoporphyrin IX + 3 AH2 [RHEA:62000]
